A KEGG organism pathway
Organism: Phocoena sinus (vaquita) (Eukaryotes > Animals > Mammals > Artiodactyla)
Derived from the reference map by orthology, which does not show that the pathway is active here.

Interactions and regulation (reference wiring, genes placed by orthology):
  Triiodothyronine indirectly inhibits PRKAA2 group (PRKAA2, PRKAA1, PRKAB2, PRKAB1, PRKAG3, PRKAG2, PRKAG1).
  PRKAA2 group indirectly inhibits L-Noradrenaline.
  Anandamide activates CNR1.
  CNR1 inhibits ADCY1 group (ADCY1, ADCY2, ADCY3, ADCY4, ADCY5, ADCY6, ADCY7, ADCY8, ADCY9, ADCY10, 116762679 [ADCY10]).
  ADCY1 group activates 3',5'-Cyclic AMP.
  3',5'-Cyclic AMP activates PRKACA/PRKACB.
  PRKACA/PRKACB activates PLIN1, LIPE, CREB1 group (CREB1, CREB3L4, CREB3L3, CREB3, CREB3L1, CREB3L2, CREB5), KDM3B/KDM3A and MAP3K5 by phosphorylation.
  MAP3K5 activates MAP2K3 by phosphorylation.
  MAP2K3 activates MAPK12 group (MAPK12, MAPK11, MAPK13, MAPK14) by phosphorylation.
  MAPK12 group activates PPARGC1A and ATF2 by phosphorylation.
  ATF2 induces expression of PPARGC1A, FGF21 and ZNF516.
  ZNF516 binds KDM1A.
  KDM3B/KDM3A binds SMARCA4 group (SMARCA4, SMARCA2, SMARCB1, SMARCC2, SMARCC1, SMARCD2, SMARCD3, SMARCD1, SMARCE1, ACTB, ACTG1, ACTL6A, ACTL6B, ARID1A, ARID1B, DPF1, DPF3, 116760416 [SMARCD], 116762557 [ACTL6A]) and PPARG.
  SMARCA4 group binds PPARG.
  CREB1 group induces expression of ZNF516.
  PLIN1 acts indirectly on LIPE.
  2-Arachidonoylglycerol activates CNR1.
  GNAS/116740990 [GNAS] activates ADCY1 group.
  PRDM16 binds ZNF516 and KDM1A.
  Nicotine indirectly inhibits PRKAA2 group.
  Estradiol-17beta indirectly inhibits PRKAA2 group.
  GCG indirectly inhibits PRKAA2 group.
  FGF21 activates FGFR1.
  FGFR1 activates FRS2.
  FRS2 activates GRB2.
  GRB2 activates SOS2/SOS1.
  SOS2/SOS1 activates HRAS group (HRAS, KRAS, NRAS, 116751649 [HRAS]).
  HRAS group indirectly activates RPS6KA3 group (RPS6KA3, RPS6KA6, RPS6KA1, RPS6KA2).
  RPS6KA3 group inhibits TSC1/TSC2 by phosphorylation.
  TSC1/TSC2 inhibits RHEB.
  RHEB activates RPTOR, MTOR and MLST8.
  MTOR binds MLST8.
  MTOR activates RPS6KB1 by phosphorylation.
  RPS6KB1 activates RPS6 group (RPS6, 116741887 [RP-S6e], 116755897 [RP-S6e], 116758256 [RP-S6e], 116763320 [RP-S6e]) by phosphorylation.
  RPS6 group induces expression of FGF21.
  RPTOR binds MTOR.
  KLB binds FGFR1.
  NPR1 activates 3',5'-Cyclic GMP.
  3',5'-Cyclic GMP activates PRKG1/PRKG2.
  PRKG1/PRKG2 activates PLIN1, LIPE and MAPK12 group by phosphorylation.
  AKT1S1 inhibits RPTOR and MTOR.

Genes:
  SDHA (116750932): LOW QUALITY PROTEIN: succinate dehydrogenase [ubiquinone] flavoprotein subunit, mitochondrial [K00234; EC 1.3.5.1]
  SDHB (116755250): succinate dehydrogenase [ubiquinone] iron-sulfur subunit, mitochondrial [K00235; EC 1.3.5.1]
  SDHC (116754935): succinate dehydrogenase cytochrome b560 subunit, mitochondrial isoform X1 [K00236]
  SDHD (116757507): succinate dehydrogenase [ubiquinone] cytochrome b small subunit, mitochondrial [K00237]
  116744331: cytochrome b-c1 complex subunit Rieske, mitochondrial [K00411; EC 7.1.1.8]
  116742724: cytochrome c1, heme protein, mitochondrial [K00413]
  116762745: cytochrome b-c1 complex subunit 1, mitochondrial isoform X1 [K00414]
  116740478: LOW QUALITY PROTEIN: cytochrome b-c1 complex subunit 2, mitochondrial [K00415]
  116750837: cytochrome b-c1 complex subunit 6, mitochondrial isoform X1 [K00416]
  116757621: cytochrome b-c1 complex subunit 6, mitochondrial-like [K00416]
  116738887: cytochrome b-c1 complex subunit 7-like [K00417]
  116742539: cytochrome b-c1 complex subunit 7 isoform X1 [K00417]
  116747774: cytochrome b-c1 complex subunit 7-like [K00417]
  116757063: cytochrome b-c1 complex subunit 7-like [K00417]
  116741195: cytochrome b-c1 complex subunit 8-like [K00418]
  116752316: cytochrome b-c1 complex subunit 8 [K00418]
  116764902: cytochrome b-c1 complex subunit 9 [K00419]
  116749194: cytochrome b-c1 complex subunit 10-like [K00420]
  116750463: cytochrome b-c1 complex subunit 10-like [K00420]
  116750714: cytochrome b-c1 complex subunit 10 [K00420]
  116760423: cytochrome b-c1 complex subunit 10-like [K00420]
  MGLL (116762541): monoglyceride lipase isoform X1 [K01054; EC 3.1.1.23]
  ACSL5 (116741430): long-chain-fatty-acid--CoA ligase 5 [K01897; EC 6.2.1.3]
  ACSL1 (116746731): long-chain-fatty-acid--CoA ligase 1 isoform X1 [K01897; EC 6.2.1.3]
  ACSL4 (116747344): long-chain-fatty-acid--CoA ligase 4 isoform X1 [K01897; EC 6.2.1.3]
  ACSL6 (116751234): long-chain-fatty-acid--CoA ligase 6 isoform X1 [K01897; EC 6.2.1.3]
  ACSL3 (116756535): long-chain-fatty-acid--CoA ligase 3 [K01897; EC 6.2.1.3]
  116759074: LOW QUALITY PROTEIN: ATP synthase subunit a-like [K02126]
  ATP5PB (116754128): ATP synthase F(0) complex subunit B1, mitochondrial [K02127]
  ATP5MC1 (116745166): ATP synthase F(0) complex subunit C1, mitochondrial isoform X1 [K02128]
  ATP5MC3 (116757093): ATP synthase F(0) complex subunit C3, mitochondrial [K02128]
  ATP5MC2 (116760904): ATP synthase F(0) complex subunit C2, mitochondrial [K02128]
  116762506: F-type H+-transporting ATPase subunit e [K02129]
  ATP5MF (116739621): ATP synthase subunit f, mitochondrial [K02130]
  ATP5PF (116753015): ATP synthase-coupling factor 6, mitochondrial [K02131]
  ATP5F1A (116739024): ATP synthase subunit alpha, mitochondrial [K02132]
  116751535: LOW QUALITY PROTEIN: ATP synthase subunit beta, mitochondrial-like [K02133; EC 7.1.2.2]
  ATP5F1B (116760943): ATP synthase subunit beta, mitochondrial [K02133; EC 7.1.2.2]
  ATP5F1D (116750706): ATP synthase subunit delta, mitochondrial [K02134]
  ATP5F1E (116740126): ATP synthase subunit epsilon, mitochondrial [K02135]
  ATP5F1C (116749061): ATP synthase subunit gamma, mitochondrial isoform X1 [K02136]
  ATP5PO (116753522): ATP synthase subunit O, mitochondrial [K02137]
  ATP5PD (116745848): ATP synthase subunit d, mitochondrial [K02138]
  116748030: ATP synthase subunit g, mitochondrial-like [K02140]
  116745214: protoheme IX farnesyltransferase, mitochondrial isoform X1 [K02257; EC 2.5.1.141]
  116745524: cytochrome c oxidase assembly protein subunit 11 [K02258]
  COX15 (116741426): cytochrome c oxidase assembly protein COX15 homolog isoform X1 [K02259; EC 1.17.99.9]
  116753556: cytochrome c oxidase assembly protein subunit 17 [K02260]
  116744100: cytochrome c oxidase subunit 4 isoform 1, mitochondrial isoform X1 [K02263]
  116749478: cytochrome c oxidase subunit 5A, mitochondrial isoform X1 [K02264]
  116748558: cytochrome c oxidase subunit 5B, mitochondrial-like [K02265]
  116757487: LOW QUALITY PROTEIN: cytochrome c oxidase subunit 5B, mitochondrial-like [K02265]
  116763891: cytochrome c oxidase subunit 5B, mitochondrial [K02265]
  116738753: cytochrome c oxidase subunit 6A1, mitochondrial [K02266]
  116740167: cytochrome c oxidase subunit 6A2, mitochondrial [K02266]
  116752104: cytochrome c oxidase subunit 6A1, mitochondrial-like [K02266]
  116744643: cytochrome c oxidase subunit 6B1 [K02267]
  116738889: cytochrome c oxidase subunit 6C-like [K02268]
  116742758: cytochrome c oxidase subunit 6C [K02268]
  116749600: cytochrome c oxidase subunit 6C [K02268]
  116749681: cytochrome c oxidase subunit 6C-like [K02268]
  116760307: cytochrome c oxidase subunit 6C-like [K02268]
  116744635: cytochrome c oxidase subunit 7A1, mitochondrial [K02270]
  116763674: cytochrome c oxidase subunit 7A2, mitochondrial [K02270]
  COX7A2L (116764742): cytochrome c oxidase subunit 7A-related protein, mitochondrial isoform X1 [K02270]
  116747406: cytochrome c oxidase subunit 7B, mitochondrial [K02271]
  116747960: cytochrome c oxidase subunit 7B, mitochondrial-like [K02271]
  116754418: cytochrome c oxidase subunit 7B2, mitochondrial [K02271]
  116740059: cytochrome c oxidase subunit 7C, mitochondrial-like [K02272]
  116749803: cytochrome c oxidase subunit 7C, mitochondrial-like [K02272]
  116751377: cytochrome c oxidase subunit 7C, mitochondrial [K02272]
  116755057: cytochrome c oxidase subunit 7C, mitochondrial-like [K02272]
  116758655: cytochrome c oxidase subunit 7C, mitochondrial-like [K02272]
  116756349: cytochrome c oxidase subunit 8C, mitochondrial [K02273]
  116757934: cytochrome c oxidase subunit 8A, mitochondrial [K02273]
  116758066: cytochrome c oxidase subunit 8B, mitochondrial-like [K02273]
  116751649: uncharacterized protein LOC116751649 [K02833]
  HRAS (116757893): GTPase HRas isoform X1 [K02833]
  116741887: LOW QUALITY PROTEIN: 40S ribosomal protein S6-like [K02991]
  RPS6 (116755272): 40S ribosomal protein S6 isoform X1 [K02991]
  116755897: 40S ribosomal protein S6-like [K02991]
  116758256: 40S ribosomal protein S6-like [K02991]
  116763320: 40S ribosomal protein S6-like [K02991]
  SOS2 (116747062): son of sevenless homolog 2 [K03099]
  SOS1 (116764289): son of sevenless homolog 1 isoform X1 [K03099]
  NDUFS1 (116756432): NADH-ubiquinone oxidoreductase 75 kDa subunit, mitochondrial isoform X1 [K03934; EC 7.1.1.2]
  NDUFS2 (116754859): NADH dehydrogenase [ubiquinone] iron-sulfur protein 2, mitochondrial isoform X1 [K03935; EC 7.1.1.2]
  NDUFS3 (116757927): NADH dehydrogenase [ubiquinone] iron-sulfur protein 3, mitochondrial [K03936; EC 7.1.1.2]
  NDUFS4 (116752200): NADH dehydrogenase [ubiquinone] iron-sulfur protein 4, mitochondrial isoform X1 [K03937]
  NDUFS5 (116743642): NADH dehydrogenase [ubiquinone] iron-sulfur protein 5 [K03938]
  NDUFS6 (116751972): NADH dehydrogenase [ubiquinone] iron-sulfur protein 6, mitochondrial isoform X1 [K03939]
  NDUFS7 (116751825): NADH dehydrogenase [ubiquinone] iron-sulfur protein 7, mitochondrial isoform X1 [K03940; EC 7.1.1.2]
  NDUFS8 (116758047): NADH dehydrogenase [ubiquinone] iron-sulfur protein 8, mitochondrial isoform X1 [K03941; EC 7.1.1.2]
  NDUFV1 (116758618): NADH dehydrogenase [ubiquinone] flavoprotein 1, mitochondrial [K03942; EC 7.1.1.2]
  NDUFV2 (116738809): NADH dehydrogenase [ubiquinone] flavoprotein 2, mitochondrial isoform X1 [K03943; EC 7.1.1.2]
  116753543: LOW QUALITY PROTEIN: NADH dehydrogenase [ubiquinone] flavoprotein 2, mitochondrial-like [K03943; EC 7.1.1.2]
  NDUFV3 (116753303): NADH dehydrogenase [ubiquinone] flavoprotein 3, mitochondrial isoform X1 [K03944]
  NDUFA1 (116748141): NADH dehydrogenase [ubiquinone] 1 alpha subcomplex subunit 1 [K03945]
  116749003: NADH dehydrogenase [ubiquinone] 1 alpha subcomplex subunit 1-like [K03945]
  116758484: NADH dehydrogenase [ubiquinone] 1 alpha subcomplex subunit 1-like [K03945]
  NDUFA2 (116751699): NADH dehydrogenase [ubiquinone] 1 alpha subcomplex subunit 2 [K03946]
  NDUFA3 (116743876): NADH dehydrogenase [ubiquinone] 1 alpha subcomplex subunit 3 isoform X1 [K03947]
  116744172: cytochrome c oxidase subunit NDUFA4-like [K03948]
  116745774: cytochrome c oxidase subunit NDUFA4-like [K03948]
  116747076: cytochrome c oxidase subunit NDUFA4-like [K03948]
  116749692: cytochrome c oxidase subunit NDUFA4-like [K03948]
  COXFA4 (116759804): cytochrome c oxidase subunit NDUFA4 [K03948]
  116761038: LOW QUALITY PROTEIN: cytochrome c oxidase subunit NDUFA4-like [K03948]
  COXFA4L2 (116761320): NADH dehydrogenase [ubiquinone] 1 alpha subcomplex subunit 4-like 2 [K03948]
  116756704: NADH dehydrogenase [ubiquinone] 1 alpha subcomplex subunit 5-like isoform X1 [K03949]
  NDUFA5 (116759373): NADH dehydrogenase [ubiquinone] 1 alpha subcomplex subunit 5 [K03949]
  NDUFA6 (116760969): NADH dehydrogenase [ubiquinone] 1 alpha subcomplex subunit 6 [K03950]
  NDUFA7 (116752224): NADH dehydrogenase [ubiquinone] 1 alpha subcomplex subunit 7 [K03951]
  NDUFA8 (116755768): NADH dehydrogenase [ubiquinone] 1 alpha subcomplex subunit 8 isoform X1 [K03952]
  116741342: LOW QUALITY PROTEIN: NADH dehydrogenase [ubiquinone] 1 alpha subcomplex subunit 9, mitochondrial-like [K03953]
  NDUFA9 (116760833): NADH dehydrogenase [ubiquinone] 1 alpha subcomplex subunit 9, mitochondrial [K03953]
  NDUFA10 (116756471): NADH dehydrogenase [ubiquinone] 1 alpha subcomplex subunit 10, mitochondrial isoform X1 [K03954]
  NDUFAB1 (116740938): acyl carrier protein, mitochondrial [K03955]
  NDUFA11 (116750403): NADH dehydrogenase [ubiquinone] 1 alpha subcomplex subunit 11 [K03956]
  116743541: NADH dehydrogenase [ubiquinone] 1 beta subcomplex subunit 1 [K03957]
  116746195: NADH dehydrogenase [ubiquinone] 1 beta subcomplex subunit 1-like [K03957]
  NDUFB1 (116748898): NADH dehydrogenase [ubiquinone] 1 beta subcomplex subunit 1 [K03957]
  116749859: NADH dehydrogenase [ubiquinone] 1 beta subcomplex subunit 1-like [K03957]
  116763498: NADH dehydrogenase [ubiquinone] 1 beta subcomplex subunit 1 [K03957]
  116753859: NADH dehydrogenase [ubiquinone] 1 beta subcomplex subunit 2, mitochondrial [K03958]
  NDUFB2 (116759303): NADH dehydrogenase [ubiquinone] 1 beta subcomplex subunit 2, mitochondrial [K03958]
  NDUFB3 (116756476): NADH dehydrogenase [ubiquinone] 1 beta subcomplex subunit 3 [K03959]
  116749535: NADH dehydrogenase [ubiquinone] 1 beta subcomplex subunit 4-like [K03960]
  NDUFB4 (116753676): NADH dehydrogenase [ubiquinone] 1 beta subcomplex subunit 4 [K03960]
  NDUFB5 (116753158): NADH dehydrogenase [ubiquinone] 1 beta subcomplex subunit 5, mitochondrial isoform X1 [K03961]
  NDUFB6 (116755429): NADH dehydrogenase [ubiquinone] 1 beta subcomplex subunit 6 isoform X1 [K03962]
  NDUFB7 (116752284): NADH dehydrogenase [ubiquinone] 1 beta subcomplex subunit 7 [K03963]
  NDUFB8 (116741872): NADH dehydrogenase [ubiquinone] 1 beta subcomplex subunit 8, mitochondrial [K03964]
  NDUFB9 (116742291): NADH dehydrogenase [ubiquinone] 1 beta subcomplex subunit 9 isoform X1 [K03965]
  NDUFB10 (116741007): NADH dehydrogenase [ubiquinone] 1 beta subcomplex subunit 10 isoform X1 [K03966]
  NDUFC1 (116754670): NADH dehydrogenase [ubiquinone] 1 subunit C1, mitochondrial [K03967]
  116754709: NADH dehydrogenase [ubiquinone] 1 subunit C1, mitochondrial-like [K03967]
  116759380: NADH dehydrogenase [ubiquinone] 1 subunit C1, mitochondrial [K03967]
  NDUFC2 (116758708): NADH dehydrogenase [ubiquinone] 1 subunit C2 [K03968]
  116763580: NADH dehydrogenase [ubiquinone] 1 subunit C2-like [K03968]
  CNR1 (116763575): cannabinoid receptor 1 isoform X1 [K04277]
  PRKACA (116751566): cAMP-dependent protein kinase catalytic subunit alpha [K04345; EC 2.7.11.11]
  PRKACB (116754197): cAMP-dependent protein kinase catalytic subunit beta isoform X1 [K04345; EC 2.7.11.11]
  FGFR1 (116746732): LOW QUALITY PROTEIN: fibroblast growth factor receptor 1 [K04362; EC 2.7.10.1]
  GRB2 (116746378): growth factor receptor-bound protein 2 [K04364]
  RPS6KA3 (116747442): ribosomal protein S6 kinase alpha-3 isoform X1 [K04373; EC 2.7.11.1]
  RPS6KA6 (116748109): ribosomal protein S6 kinase alpha-6 [K04373; EC 2.7.11.1]
  RPS6KA1 (116752233): ribosomal protein S6 kinase alpha-1 isoform X1 [K04373; EC 2.7.11.1]
  RPS6KA2 (116763333): ribosomal protein S6 kinase alpha-2 isoform X1 [K04373; EC 2.7.11.1]
  MAP3K5 (116763459): mitogen-activated protein kinase kinase kinase 5 isoform X1 [K04426; EC 2.7.11.25]
  MAP2K3 (116745655): dual specificity mitogen-activated protein kinase kinase 3 [K04432; EC 2.7.12.2]
  MAPK12 (116760605): mitogen-activated protein kinase 12 isoform X1 [K04441; EC 2.7.11.24]
  MAPK11 (116760782): mitogen-activated protein kinase 11 isoform X1 [K04441; EC 2.7.11.24]
  MAPK13 (116762796): mitogen-activated protein kinase 13 isoform X1 [K04441; EC 2.7.11.24]
  MAPK14 (116762798): mitogen-activated protein kinase 14 isoform X1 [K04441; EC 2.7.11.24]
  ATF2 (116756632): cyclic AMP-dependent transcription factor ATF-2 isoform X1 [K04450]
  GNAS (116740988): guanine nucleotide-binding protein G(s) subunit alpha isoforms XLas isoform X1 [K04632]
  116740990: neuroendocrine secretory protein 55-like [K04632]
  RPS6KB1 (116745009): ribosomal protein S6 kinase beta-1 isoform X1 [K04688; EC 2.7.11.1]
  GCG (116756656): glucagon isoform X1 [K05259]
  ACTB (116739532): actin, cytoplasmic 1 isoform X1 [K05692]
  ACTG1 (116745324): actin, cytoplasmic 2 [K05692]
  CREB1 (116756730): cyclic AMP-responsive element-binding protein 1 isoform X1 [K05870]
  LIPE (116743963): hormone-sensitive lipase isoform X1 [K07188; EC 3.1.1.79]
  PRKAA2 (116739822): 5'-AMP-activated protein kinase catalytic subunit alpha-2 isoform X1 [K07198; EC 2.7.11.31]
  PRKAA1 (116751414): 5'-AMP-activated protein kinase catalytic subunit alpha-1 isoform X1 [K07198; EC 2.7.11.31]
  PRKAB2 (116741629): 5'-AMP-activated protein kinase subunit beta-2 [K07199]
  PRKAB1 (116765056): 5'-AMP-activated protein kinase subunit beta-1 isoform X1 [K07199]
  PRKAG3 (116756604): 5'-AMP-activated protein kinase subunit gamma-3 isoform X1 [K07200]
  PRKAG2 (116759224): 5'-AMP-activated protein kinase subunit gamma-2 isoform X1 [K07200]
  PRKAG1 (116760793): 5'-AMP-activated protein kinase subunit gamma-1 isoform X1 [K07200]
  PPARGC1A (116754578): peroxisome proliferator-activated receptor gamma coactivator 1-alpha isoform X1 [K07202]
  MTOR (116751184): serine/threonine-protein kinase mTOR isoform X1 [K07203; EC 2.7.11.1]
  RPTOR (116745714): regulatory-associated protein of mTOR isoform X1 [K07204]
  TSC1 (116755497): hamartin isoform X1 [K07206]
  TSC2 (116740928): tuberin isoform X1 [K07207]
  RHEB (116759598): GTP-binding protein Rheb [K07208]
  PRKG1 (116741389): cGMP-dependent protein kinase 1 isoform X1 [K07376; EC 2.7.11.12]
  KRAS (116760326): GTPase KRas isoform X1 [K07827]
  NRAS (116739088): GTPase NRas [K07828]
  ADCY1 (116759445): adenylate cyclase type 1 [K08041; EC 4.6.1.1]
  ADCY2 (116752275): adenylate cyclase type 2 [K08042; EC 4.6.1.1]
  ADCY3 (116764233): adenylate cyclase type 3 isoform X1 [K08043; EC 4.6.1.1]
  ADCY4 (116749116): adenylate cyclase type 4 isoform X1 [K08044; EC 4.6.1.1]
  ADCY5 (116753224): adenylate cyclase type 5 [K08045; EC 4.6.1.1]
  ADCY6 (116760787): adenylate cyclase type 6 isoform X1 [K08046; EC 4.6.1.1]
  ADCY7 (116744731): adenylate cyclase type 7 [K08047; EC 4.6.1.1]
  ADCY8 (116742406): adenylate cyclase type 8 [K08048; EC 4.6.1.1]
  ADCY9 (116740403): adenylate cyclase type 9 [K08049; EC 4.6.1.1]
  MLST8 (116740632): target of rapamycin complex subunit LST8 isoform X1 [K08266]
  PPARG (116762744): peroxisome proliferator-activated receptor gamma isoform X1 [K08530]
  CPT1A (116757410): carnitine O-palmitoyltransferase 1, liver isoform isoform X1 [K08765; EC 2.3.1.21]
  CPT2 (116758829): carnitine O-palmitoyltransferase 2, mitochondrial [K08766; EC 2.3.1.21]
  PLIN1 (116749310): perilipin-1 [K08768]
  NDUFAF3 (116762006): NADH dehydrogenase [ubiquinone] 1 alpha subcomplex assembly factor 3 [K09008]
  CREB5 (116759616): cyclic AMP-responsive element-binding protein 5 isoform X1 [K09047]
  CREB3L4 (116740243): cyclic AMP-responsive element-binding protein 3-like protein 4 isoform X1 [K09048]
  CREB3L3 (116751955): cyclic AMP-responsive element-binding protein 3-like protein 3 isoform X1 [K09048]
  CREB3 (116755320): cyclic AMP-responsive element-binding protein 3 [K09048]
  CREB3L1 (116758621): cyclic AMP-responsive element-binding protein 3-like protein 1 isoform X1 [K09048]
  CREB3L2 (116759300): cyclic AMP-responsive element-binding protein 3-like protein 2 [K09048]
  ADCY10 (116759017): adenylate cyclase type 10 [K11265; EC 4.6.1.1]
  116762679: adenylate cyclase type 10-like isoform X1 [K11265; EC 4.6.1.1]
  ACTL6A (116753156): actin-like protein 6A [K11340]
  116762557: LOW QUALITY PROTEIN: actin-like protein 6A [K11340]
  116739906: NADH dehydrogenase [ubiquinone] 1 beta subcomplex subunit 11, mitochondrial-like [K11351]
  NDUFB11 (116747426): NADH dehydrogenase [ubiquinone] 1 beta subcomplex subunit 11, mitochondrial [K11351]
  116751927: NADH dehydrogenase [ubiquinone] 1 alpha subcomplex subunit 12-like [K11352]
  NDUFA12 (116760773): NADH dehydrogenase [ubiquinone] 1 alpha subcomplex subunit 12 [K11352]
  NDUFA13 (116752179): NADH dehydrogenase [ubiquinone] 1 alpha subcomplex subunit 13 [K11353]
  SIRT6 (116750888): NAD-dependent protein deacetylase sirtuin-6 isoform X1 [K11416; EC 2.3.1.286]
  KDM1A (116748436): lysine-specific histone demethylase 1A isoform X1 [K11450; EC 1.14.99.66]
  SMARCA4 (116750501): LOW QUALITY PROTEIN: transcription activator BRG1 [K11647; EC 5.6.2.-]
  SMARCA2 (116755279): probable global transcription activator SNF2L2 isoform X1 [K11647; EC 5.6.2.-]
  SMARCB1 (116738740): SWI/SNF-related matrix-associated actin-dependent regulator of chromatin subfamily B member 1 isoform X1 [K11648]
  SMARCC2 (116760023): SWI/SNF complex subunit SMARCC2 isoform X1 [K11649]
  SMARCC1 (116762222): LOW QUALITY PROTEIN: SWI/SNF complex subunit SMARCC1 [K11649]
  SMARCD2 (116745986): SWI/SNF-related matrix-associated actin-dependent regulator of chromatin subfamily D member 2 isoform X1 [K11650]
  SMARCD3 (116759258): SWI/SNF-related matrix-associated actin-dependent regulator of chromatin subfamily D member 3 isoform X1 [K11650]
  SMARCD1 (116760229): SWI/SNF-related matrix-associated actin-dependent regulator of chromatin subfamily D member 1 isoform X1 [K11650]
  116760416: LOW QUALITY PROTEIN: SWI/SNF-related matrix-associated actin-dependent regulator of chromatin subfamily D member 2-like [K11650]
  SMARCE1 (116745921): SWI/SNF-related matrix-associated actin-dependent regulator of chromatin subfamily E member 1 isoform X1 [K11651]
  ACTL6B (116740520): actin-like protein 6B [K11652]
  ARID1A (116743864): AT-rich interactive domain-containing protein 1A isoform X1 [K11653]
  ARID1B (116763241): AT-rich interactive domain-containing protein 1B isoform X1 [K11653]
  NPR1 (116763973): atrial natriuretic peptide receptor 1 isoform X1 [K12323; EC 4.6.1.2]
  NPPA (116760402): natriuretic peptides A [K12334]
  FRS2 (116760353): fibroblast growth factor receptor substrate 2 [K12461]
  SLC25A20 (116762903): solute carrier family 25 (mitochondrial carnitine/acylcarnitine transporter), member 20 [K15109]
  KDM3B (116752322): lysine-specific demethylase 3B isoform X1 [K15601; EC 1.14.11.65]
  KDM3A (116764099): lysine-specific demethylase 3A isoform X1 [K15601; EC 1.14.11.65]
  AKT1S1 (116744320): proline-rich AKT1 substrate 1 [K16184]
  PNPLA2 (116758204): patatin-like phospholipase domain-containing protein 2 isoform X1 [K16816; EC 3.1.1.3]
  116754148: mitochondrial inner membrane protein COX18 [K17797]
  NDUFAF1 (116749956): NADH dehydrogenase [ubiquinone] 1 alpha subcomplex assembly factor 1 [K18159]
  NDUFAF2 (116751312): NADH dehydrogenase [ubiquinone] 1 alpha subcomplex assembly factor 2 [K18160]
  NDUFAF4 (116763730): NADH dehydrogenase [ubiquinone] 1 alpha subcomplex assembly factor 4 [K18161]
  NDUFAF5 (116740202): NADH dehydrogenase [ubiquinone] 1 alpha subcomplex assembly factor 5 [K18162; EC 2.1.1.-]
  NDUFAF6 (116742572): NADH dehydrogenase [ubiquinone] 1 alpha subcomplex assembly factor 6 [K18163]
  NDUFAF7 (116764372): NADH dehydrogenase [ubiquinone] 1 alpha subcomplex assembly factor 7 [K18164]
  116759471: cytochrome c oxidase assembly factor 1 [K18173]
  116745091: cytochrome c oxidase assembly factor 3, animal type [K18175]
  116757946: cytochrome c oxidase assembly factor 4 [K18177]
  116764606: cytochrome c oxidase assembly factor 5 [K18178]
  116749864: cytochrome c oxidase assembly factor 7 [K18180]
  116748719: cytochrome c oxidase assembly protein subunit 16 [K18182]
  116740584: cytochrome c oxidase assembly protein subunit 19 [K18183]
  PRKG2 (116754313): cGMP-dependent protein kinase 2 isoform X1 [K19477; EC 2.7.11.12]
  CPT1B (116760572): carnitine O-palmitoyltransferase 1, muscle isoform isoform X1 [K19523; EC 2.3.1.21]
  CPT1C (116744394): carnitine O-palmitoyltransferase 1, brain isoform isoform X1 [K19524; EC 2.3.1.21]
  DPF1 (116743692): zinc finger protein neuro-d4 isoform X1 [K22198]
  DPF3 (116749999): zinc finger protein DPF3 [K22198]
  KLB (116754427): beta-klotho [K22404]
  PRDM16 (116742567): histone-lysine N-methyltransferase PRDM16 isoform X1 [K22410; EC 2.1.1.367]
  ZNF516 (116764903): zinc finger protein 516 isoform X1 [K22411]
  FGF21 (116744336): fibroblast growth factor 21 [K22429]
  NDUFAF8 (116745030): NADH dehydrogenase [ubiquinone] 1 alpha subcomplex assembly factor 8 [K24726]

The pathway described above: Thermogenesis - Phocoena sinus (vaquita)
KEGG pathway psiu04714
Class: Organismal Systems > Environmental adaptation
